One subsystem of AGORA2 Prevotella aurantiaca JCM 15754, a genome-scale metabolic model of Prevotella aurantiaca JCM 15754, version 2.01: 7 reactions and 6 genes.
Reactions are grouped by the subsystem they have in other AGORA2 strains.

reaction | equation | compartment | EC | gene rule | PMID
Erythrose 4-phosphate dehydrogenase | D-Erythrose 4-phosphate + H2O + NAD+ <=> 4-Phospho-D-erythronate + 2 H+ + NADH | cytoplasm | 1.2.1.72 | JCM15754_RS01695 | -
Pyridoxine biosynthesis glutamine amidotransferase | Glyceraldehyde 3-phosphate + L-glutamine + D-ribulose 5-phosphate(2-) => L-glutamate + 3 H2O + H+ + phosphate + Pyridoxal 5-phosphate | cytoplasm | 2.4.2.- | JCM15754_RS01255 or JCM15754_RS01260 | -
O-Phospho-4-hydroxy-L-threonine:2-oxoglutarate aminotransferase | L-glutamate + 2-Oxo-3-hydroxy-4-phosphobutanoate <=> 2-Oxoglutarate + O-Phospho-4-hydroxy-L-threonine | cytoplasm | 2.6.1.52 | JCM15754_RS07965 | -
NAD-dependent threonine 4-phosphate dehydrogenase | NAD+ + O-Phospho-4-hydroxy-L-threonine <=> 2-Amino-3-oxo-4-phosphonooxybutyrate + H+ + NADH | cytoplasm | 1.1.1.262 | JCM15754_RS06225 | -
Pyridoxamine Kinase | ATP + Pyridoxamine => ADP + H+ + Pyridoxamine 5-phosphate | cytoplasm | 2.7.1.35 | JCM15754_RS05190 | -
Pyridoxal Kinase | ATP + Pyridoxal => ADP + H+ + Pyridoxal 5-phosphate | cytoplasm | 2.7.1.35 | JCM15754_RS05190 | -
Pyridoxine Kinase | ATP + Pyridoxine => ADP + H+ + Pyridoxine 5-phosphate | cytoplasm | 2.7.1.35 | JCM15754_RS05190 | -

Subsystem: Vitamin B6 metabolism